Lipid IV(A) biosynthesis in endosymbiont of Ridgeia piscesae

Class: Glycolipid biosynthesis. Proteins placed by automatic annotation (unreviewed entries).

Sub-pathway: lipid IV(A) from (3R)-3-hydroxytetradecanoyl-[acyl-carrier-protein] and UDP-N-acetyl-alpha-D-glucosamine
Step 1 of 6: acyl-[acyl-carrier-protein]--UDP-N-acetylglucosamine O-acyltransferase (EC 2.3.1.129). Genes: lpxA (Ga0074115_10587, A0A0T5YV83)
  a (3R)-hydroxyacyl-[ACP] + UDP-N-acetyl-alpha-D-glucosamine = a UDP-3-O-[(3R)-3-hydroxyacyl]-N-acetyl-alpha-D-glucosamine + holo-[ACP] [RHEA:67812]
Step 2 of 6: UDP-3-O-acyl-N-acetylglucosamine deacetylase (EC 3.5.1.108). Genes: lpxC (Ga0074115_10792, A0A0T5YVB3)
  a UDP-3-O-[(3R)-3-hydroxyacyl]-N-acetyl-alpha-D-glucosamine + H2O = a UDP-3-O-[(3R)-3-hydroxyacyl]-alpha-D-glucosamine + acetate [RHEA:67816]
Step 4 of 6: UDP-2,3-diacylglucosamine diphosphatase (EC 3.6.1.54). Genes: lpxH (Ga0074115_11054, A0A0T5YW66)
  UDP-2-N,3-O-bis[(3R)-3-hydroxytetradecanoyl]-alpha-D-glucosamine + H2O = 2-N,3-O-bis[(3R)-3-hydroxytetradecanoyl]-alpha-D-glucosaminyl 1-phosphate + UMP + 2 H(+) [RHEA:25213]
Step 6 of 6: tetraacyldisaccharide 4'-kinase (EC 2.7.1.130). Genes: lpxK (Ga0074115_12739, A0A0T5YZ79)
  a lipid A disaccharide + ATP = a lipid IVA + ADP + H(+) [RHEA:67840]
